Peptidoglycan biosynthesis in Candidatus Methylopumilus turicensis

Class: Cell wall biogenesis. Proteins placed by automatic annotation (unreviewed entries).

Member: D-alanine--D-alanine ligase (EC 6.3.2.4). Genes: ddlB (BN1209_1529, A0A0B7IZN3)
  2 D-alanine + ATP = D-alanyl-D-alanine + ADP + phosphate + H(+) [RHEA:11224]
Member: UDP-N-acetylmuramate dehydrogenase (EC 1.3.1.98). Genes: murB (BN1209_1530, A0A0B7IWG4)
  UDP-N-acetyl-alpha-D-muramate + NADP(+) = UDP-N-acetyl-3-O-(1-carboxyvinyl)-alpha-D-glucosamine + NADPH + H(+) [RHEA:12248]
Member: glutamate racemase (EC 5.1.1.3). Genes: murI (BN1209_1367, A0A0B7IVQ1)
  L-glutamate = D-glutamate [RHEA:12813]
Member: UDP-N-acetylmuramoyl-L-alanine--D-glutamate ligase (EC 6.3.2.9). Genes: murD (BN1209_1534, A0A0B7IZN9)
  UDP-N-acetyl-alpha-D-muramoyl-L-alanine + D-glutamate + ATP = UDP-N-acetyl-alpha-D-muramoyl-L-alanyl-D-glutamate + ADP + phosphate + H(+) [RHEA:16429]
Member: UDP-N-acetylglucosamine 1-carboxyvinyltransferase (EC 2.5.1.7). Genes: murA (BN1209_0198, A0A0B7IVY9)
  phosphoenolpyruvate + UDP-N-acetyl-alpha-D-glucosamine = UDP-N-acetyl-3-O-(1-carboxyvinyl)-alpha-D-glucosamine + phosphate [RHEA:18681]
Member: UDP-N-acetylmuramate--L-alanine ligase (EC 6.3.2.8). Genes: murC (BN1209_1531, A0A0B7IW81)
  UDP-N-acetyl-alpha-D-muramate + L-alanine + ATP = UDP-N-acetyl-alpha-D-muramoyl-L-alanine + ADP + phosphate + H(+) [RHEA:23372]
Member: UDP-N-acetylmuramoyl-L-alanyl-D-glutamate--2,6-diaminopimelate ligase (EC 6.3.2.13). Genes: murE (BN1209_1537, A0A0B7J1E9)
  UDP-N-acetyl-alpha-D-muramoyl-L-alanyl-D-glutamate + meso-2,6-diaminopimelate + ATP = UDP-N-acetyl-alpha-D-muramoyl-L-alanyl-gamma-D-glutamyl-meso-2,6-diaminopimelate + ADP + phosphate + H(+) [RHEA:23676]
Member: peptidoglycan glycosyltransferase (EC 2.4.99.28). Genes: mrcA (BN1209_1656, A0A0B7IWW3), mrdB (BN1209_1724, A0A0B7IX24), ftsW (BN1209_1533, A0A0B7J1N7), mtgA (BN1209_1737, A0A0B7J296)
  [GlcNAc-(1->4)-Mur2Ac(oyl-L-Ala-gamma-D-Glu-L-Lys-D-Ala-D-Ala)](n)-di-trans,octa-cis-undecaprenyl diphosphate + beta-D-GlcNAc-(1->4)-Mur2Ac(oyl-L-Ala-gamma-D-Glu-L-Lys-D-Ala-D-Ala)-di-trans,octa-cis-undecaprenyl diphosphate = [GlcNAc-(1->4)-Mur2Ac(oyl-L-Ala-gamma-D-Glu-L-Lys-D-Ala-D-Ala)](n+1)-di-trans,octa-cis-undecaprenyl diphosphate + di-trans,octa-cis-undecaprenyl diphosphate + H(+) [RHEA:23708]
Member: UDP-N-acetylmuramoyl-tripeptide--D-alanyl-D-alanine ligase (EC 6.3.2.10). Genes: murF (BN1209_1536, A0A0B7IW88)
  D-alanyl-D-alanine + UDP-N-acetyl-alpha-D-muramoyl-L-alanyl-gamma-D-glutamyl-meso-2,6-diaminopimelate + ATP = UDP-N-acetyl-alpha-D-muramoyl-L-alanyl-gamma-D-glutamyl-meso-2,6-diaminopimeloyl-D-alanyl-D-alanine + ADP + phosphate + H(+) [RHEA:28374]
Member: phospho-N-acetylmuramoyl-pentapeptide-transferase (EC 2.7.8.13). Genes: mraY (BN1209_1535, A0A0B7IWG9)
  UDP-N-acetyl-alpha-D-muramoyl-L-alanyl-gamma-D-glutamyl-meso-2,6-diaminopimeloyl-D-alanyl-D-alanine + di-trans,octa-cis-undecaprenyl phosphate = di-trans,octa-cis-undecaprenyl diphospho-N-acetyl-alpha-D-muramoyl-L-alanyl-D-glutamyl-meso-2,6-diaminopimeloyl-D-alanyl-D-alanine + UMP [RHEA:28386]
Member: undecaprenyldiphospho-muramoylpentapeptide beta-N-acetylglucosaminyltransferase (EC 2.4.1.227). Genes: murG (BN1209_1532, A0A0B7J1E4)
  di-trans,octa-cis-undecaprenyl diphospho-N-acetyl-alpha-D-muramoyl-L-alanyl-D-glutamyl-meso-2,6-diaminopimeloyl-D-alanyl-D-alanine + UDP-N-acetyl-alpha-D-glucosamine = di-trans,octa-cis-undecaprenyl diphospho-[N-acetyl-alpha-D-glucosaminyl-(1->4)]-N-acetyl-alpha-D-muramoyl-L-alanyl-D-glutamyl-meso-2,6-diaminopimeloyl-D-alanyl-D-alanine + UDP + H(+) [RHEA:31227]
Other members. Genes: mviN (BN1209_1484, A0A0B7IWB0), BN1209_0372 (A0A0B7IWG0), mrdA (BN1209_1725, A0A0B7IWT1), BN1209_1068 (A0A0B7IYE0), ftsI (BN1209_1538, A0A0B7J1P0), dacC (BN1209_1722, A0A0B7J288)
